Organism: Lacticaseibacillus manihotivorans DSM 13343 = JCM 12514. Proteins placed by automatic annotation (unreviewed entries).

Sub-pathway: (R,R)-butane-2,3-diol from pyruvate
Step 2 of 3: acetolactate decarboxylase (EC 4.1.1.5). Genes: FD01_GL002823 (A0A0R1PYM4)
  (2S)-2-acetolactate + H(+) = (R)-acetoin + CO2 [RHEA:21580]

Pathway: (R,R)-butane-2,3-diol biosynthesis (polyol metabolism) in Lacticaseibacillus manihotivorans DSM 13343 = JCM 12514.
